L-homocysteine biosynthesis in Isoptericola jiangsuensis

Class: Amino-acid biosynthesis. Proteins placed by automatic annotation (unreviewed entries).

Sub-pathway: L-homocysteine from S-adenosyl-L-homocysteine
Step 1 of 1: adenosylhomocysteinase (EC 3.13.2.1). Genes: ahcY (ATJ88_2758, A0A2A9EZS2)
  S-adenosyl-L-homocysteine + H2O = L-homocysteine + adenosine [RHEA:21708]
